Organism: Amycolatopsis sulphurea. Proteins placed by automatic annotation (unreviewed entries).

Sub-pathway: 2-oxobutanoate from L-threonine
Step 1 of 1: threonine ammonia-lyase (EC 4.3.1.19). Genes: ilvA (ATK36_1893, A0A2A9F661)
  L-threonine = 2-oxobutanoate + NH4(+) [RHEA:22108]

Sub-pathway: 2-oxobutanoate from pyruvate
Step 1 of 3: (R)-citramalate synthase (EC 2.3.3.21). Genes: ATK36_1844 (A0A2A9F7U8)
  pyruvate + acetyl-CoA + H2O = (3R)-citramalate + CoA + H(+) [RHEA:19045]

Sub-pathway: L-isoleucine from 2-oxobutanoate
Step 1 of 4: acetolactate synthase (EC 2.2.1.6). Genes: ATK36_1857 (A0A2A9F796), ATK36_1856 (A0A2A9F8H9)
  2 pyruvate + H(+) = (2S)-2-acetolactate + CO2 [RHEA:25249]
Step 2 of 4: ketol-acid reductoisomerase (NADP(+)) (EC 1.1.1.86); ketol-acid reductoisomerase [NAD(P)(+)] (EC 1.1.1.383). Genes: ilvC (ATK36_1855, A0A2A9F7V6)
  (2R)-2,3-dihydroxy-3-methylbutanoate + NADP(+) = (2S)-2-acetolactate + NADPH + H(+) [RHEA:22068]
  (2R,3R)-2,3-dihydroxy-3-methylpentanoate + NADP(+) = (S)-2-ethyl-2-hydroxy-3-oxobutanoate + NADPH + H(+) [RHEA:13493]
Step 3 of 4: dihydroxy-acid dehydratase (EC 4.2.1.9). Genes: ilvD (ATK36_1859, A0A2A9F8U7)
  (2R,3R)-2,3-dihydroxy-3-methylpentanoate = (S)-3-methyl-2-oxopentanoate + H2O [RHEA:27694]
  (2R)-2,3-dihydroxy-3-methylbutanoate = 3-methyl-2-oxobutanoate + H2O [RHEA:24809]
Step 4 of 4: branched-chain-amino-acid transaminase (EC 2.6.1.42). Genes: ATK36_1546 (A0A2A9F6F6)
  L-leucine + 2-oxoglutarate = 4-methyl-2-oxopentanoate + L-glutamate [RHEA:18321]
  L-isoleucine + 2-oxoglutarate = (S)-3-methyl-2-oxopentanoate + L-glutamate [RHEA:24801]
  L-valine + 2-oxoglutarate = 3-methyl-2-oxobutanoate + L-glutamate [RHEA:24813]

Pathway: L-isoleucine biosynthesis (amino-acid biosynthesis) in Amycolatopsis sulphurea.
